One subsystem of AGORA2 Escherichia coli ERR2221221, a genome-scale metabolic model of Escherichia coli ERR2221221, version 2.01: 9 reactions and 8 genes.

1. Ferrochelatase, Cytosol
   Fe2+ + Protoporphyrin => 2 H+ + Protoheme  (cytosol)
   Genes: ERR2221221.contigs.RAST.CDS.2763
   MetaNetX MNXR70157

2. Heme O synthase, EC 2.5.1.-
   Farnesyl diphosphate + H2O + Protoheme => Heme O + Diphosphate  (cytosol)
   Genes: ERR2221221.contigs.RAST.CDS.2711
   MetaNetX MNXR83103

3. glutamate-1-semialdehyde aminotransferase, EC 5.4.3.8
   L-Glutamate 1-semialdehyde <=> 5-Amino-4-oxopentanoate  (cytosol)
   Genes: ERR2221221.contigs.RAST.CDS.2010
   MetaNetX MNXR2422

4. Porphobilinogen Synthase, EC 4.2.1.24
   2 5-Amino-4-oxopentanoate => 2 H2O + H+ + Porphobilinogen  (cytosol)
   Genes: ERR2221221.contigs.RAST.CDS.2651
   Rhea 24067; KEGG R00036; MetaNetX MNXR103095

5. Hydroxymethylbilane Synthase, EC 2.5.1.61, 4.3.1.8
   H2O + 4 Porphobilinogen => Hydroxymethylbilane + 4 Ammonium  (cytosol)
   Genes: ERR2221221.contigs.RAST.CDS.1156
   Rhea 13188; KEGG R00084; MetaNetX MNXR100658

6. Uroporphyrinogen-Iii Synthase, EC 4.2.1.75
   Hydroxymethylbilane => H2O + Uroporphyrinogen III  (cytosol)
   Genes: ERR2221221.contigs.RAST.CDS.1157
   KEGG R03165; MetaNetX MNXR105139

7. Uroporphyrinogen Decarboxylase (Uroporphyrinogen Iii), EC 4.1.1.37
   4 H+ + Uroporphyrinogen III => 4 CO2 + Coproporphyrinogen III  (cytosol)
   Genes: ERR2221221.contigs.RAST.CDS.262
   KEGG R03197; MetaNetX MNXR105140

8. Coproporphyrinogen Oxidase (O2 Required), EC 1.3.3.3
   Coproporphyrinogen III + 2 H+ + O2 => 2 CO2 + 2 H2O + Protoporphyrinogen IX  (cytosol)
   Genes: ERR2221221.contigs.RAST.CDS.4808
   Rhea 18260; KEGG R03220; MetaNetX MNXR96880

9. uroporphyrinogen decarboxylase (uroporphyrinogen I), EC 4.1.1.37
   UroporphyrinogenI + 4 H+ => 4 CO2 + Coproporphyrinogen I  (cytosol)
   Genes: ERR2221221.contigs.RAST.CDS.262
   MetaNetX MNXR5289

Subsystem: Heme synthesis